Organism: Avicennia marina
Source: MapMan bin assignment (PLAZA 5.0)

Genes assigned to this bin (9):
MSTRG.22143, MSTRG.23334, MSTRG.24468, MSTRG.24968, MSTRG.2561, MSTRG.27189, MSTRG.3791, MSTRG.8676, MSTRG.8819

MapMan bin: Carbohydrate metabolism > trehalose metabolism > trehalose-6-phosphate phosphatase
Identifier: 3.3.2
Parent bin: Carbohydrate metabolism > trehalose metabolism
